Organism: Mikania micrantha. Proteins placed by automatic annotation (unreviewed entries).

Sub-pathway: GDP-L-fucose from GDP-alpha-D-mannose
Step 2 of 2: GDP-L-fucose synthase (EC 1.1.1.271). Genes: E3N88_04760 (A0A5N6PVU0)
  GDP-beta-L-fucose + NADP(+) = GDP-4-dehydro-alpha-D-rhamnose + NADPH + H(+) [RHEA:18885]

Pathway: GDP-L-fucose biosynthesis via de novo pathway (nucleotide-sugar biosynthesis) in Mikania micrantha.
